Cofactor and Prosthetic Group Biosynthesis in Hellea balneolensis DSM 19091
Subsystem of EMBL GEMs Hellea balneolensis DSM 19091, a genome-scale metabolic model of Hellea balneolensis DSM 19091. It holds 114 reactions and 95 genes.
The model file names no subsystems; reactions are grouped by the subsystem or pathway that their identifiers have in BiGG, VMH, KEGG or MetaCyc, so a group may be only a fragment of its pathway.

1. 4-amino-4-deoxychorismate synthase, EC 2.6.1.85
   Chorismate + L-Glutamine → 4-amino-4-deoxychorismate + L-Glutamate  (cytosol)
   Genes: WP_051279798.1

2. 4-aminobenzoate synthase, EC 4.1.3.38
   4-amino-4-deoxychorismate → 4-Aminobenzoate + H+ + Pyruvate  (cytosol)
   Genes: WP_034387078.1 or WP_051279798.1

3. Dihydropteroate synthase, EC 2.5.1.15
   4-Aminobenzoate + 6-hydroxymethyl-dihydropterin pyrophosphate → Dihydropteroate + Diphosphate  (cytosol)
   Genes: WP_026941932.1

4. Dihydrofolate synthase, EC 6.3.2.17
   ATP + Dihydropteroate + L-Glutamate → ADP + 7,8-Dihydrofolate + H+ + Phosphate  (cytosol)
   Genes: WP_026941266.1 or WP_026941932.1

5. Dihydrofolate reductase, EC 1.5.1.3
   7,8-Dihydrofolate + H+ + NADPH ⇌ NADP+ + 5,6,7,8-Tetrahydrofolate  (cytosol)
   Genes: WP_026941863.1

6. Gamma-glutamylcysteine synthetase, EC 6.3.2.2
   ATP + L-Cysteine + L-Glutamate → ADP + Gamma-L-Glutamyl-L-cysteine + H+ + Phosphate  (cytosol)

7. Glutathione synthetase, EC 6.3.2.3
   ATP + Gamma-L-Glutamyl-L-cysteine + Glycine → ADP + Reduced glutathione + H+ + Phosphate  (cytosol)
   Genes: WP_026942939.1

8. Formaldehyde glutathione ligase (spontaneous), EC 4.4.1.22
   Formaldehyde + Reduced glutathione ⇌ Hydroxymethylglutathione  (cytosol)
   Genes: none (spontaneous)

9. Formaldehyde dehydrogenase, EC 1.1.1, 1.1.1.284
   Hydroxymethylglutathione + NAD+ ⇌ S-Formylglutathione + H+ + NADH  (cytosol)
   Genes: WP_026940830.1

10. S-Formylglutathione hydralase, EC 3.1.2.12
   S-Formylglutathione + H2O → Formate + Reduced glutathione + H+  (cytosol)
   Genes: WP_026940837.1

11. Glutathione oxidoreductase, EC 1.8.1.7
   Oxidized glutathione + H+ + NADPH ⇌ 2 Reduced glutathione + NADP+  (cytosol)
   Genes: WP_026941609.1

12. Glutamyl-tRNA synthetase, EC 6.1.1.24
   ATP + L-Glutamate + TRNA (Glu) → AMP + L-Glutamyl-tRNA(Glu) + Diphosphate  (cytosol)
   Genes: WP_026940896.1 or WP_026942107.1 or WP_034387240.1

13. Glutamyl-tRNA reductase, EC 1.2.1.70
   L-Glutamyl-tRNA(Glu) + H+ + NADPH → L-Glutamate 1-semialdehyde + NADP+ + TRNA (Glu)  (cytosol)

14. Glutamate-1-semialdehyde aminotransferase, EC 5.4.3.8
   L-Glutamate 1-semialdehyde ⇌ 5-Amino-4-oxopentanoate  (cytosol)

15. Porphobilinogen synthase, EC 4.2.1.24
   2 5-Amino-4-oxopentanoate → H+ + 2 H2O + Porphobilinogen  (cytosol)
   Genes: WP_084168670.1

16. Hydroxymethylbilane synthase, EC 4.3.1.8
   H2O + 4 Porphobilinogen → Hydroxymethylbilane + 4 Ammonium  (cytosol)
   Genes: WP_026942239.1

17. Uroporphyrinogen-III synthase, EC 4.2.1.75
   Hydroxymethylbilane → H2O + Uroporphyrinogen III  (cytosol)

18. Uroporphyrinogen methyltransferase, EC 2.1.1.107
   2 S-Adenosyl-L-methionine + Uroporphyrinogen III → 2 S-Adenosyl-L-homocysteine + Dihydrosirohydrochlorin + H+  (cytosol)
   Genes: WP_034386981.1

19. Sirohydrochlorin dehydrogenase (NAD), EC 1.3.1.76
   Dihydrosirohydrochlorin + NAD+ → H+ + NADH + Sirohydrochlorin  (cytosol)
   Genes: WP_034386981.1

20. Sirohydrochlorin ferrochelatase, EC 4.99.1.4
   Fe2+ + Sirohydrochlorin → 3 H+ + Siroheme  (cytosol)
   Genes: WP_034386981.1

21. Uroporphyrinogen decarboxylase (uroporphyrinogen III), EC 4.1.1.37
   4 H+ + Uroporphyrinogen III → 4 CO2 + Coproporphyrinogen III  (cytosol)
   Genes: WP_026942848.1

22. Coproporphyrinogen oxidase (O2 required), EC 1.3.3.3
   Coproporphyrinogen III + 2 H+ + O2 → 2 CO2 + 2 H2O + Protoporphyrinogen IX  (cytosol)
   Genes: WP_026941392.1 or WP_026942931.1

23. Protoporphyrinogen oxidase (aerobic), EC 1.3.3.4
   1.5 O2 + Protoporphyrinogen IX → 3 H2O + Protoporphyrin  (cytosol)
   Genes: WP_026942847.1 or WP_051279565.1 or WP_051279938.1

24. Ferrochelatase, EC 4.99.1.1
   Fe2+ + Protoporphyrin → 2 H+ + Protoheme  (cytosol)
   Genes: WP_026940571.1

25. Heme O synthase, EC 2.5.1.-
   Farnesyl diphosphate + H2O + Protoheme → Heme O + Diphosphate  (cytosol)
   Genes: WP_084168757.1

26. Oxygen Independent coproporphyrinogen-III oxidase, EC 1.3.99.22
   2 S-Adenosyl-L-methionine + Coproporphyrinogen III → 2 CO2 + 2 5'-Deoxyadenosine + 2 L-Methionine + Protoporphyrinogen IX  (cytosol)
   Genes: WP_026942931.1

27. 5'-deoxyadenosine nuclosidase
   5'-Deoxyadenosine + H2O → 5'-deoxyribose + Adenine  (cytosol)

28. O-Phospho-4-hydroxy-L-threonine:2-oxoglutarate aminotransferase, EC 2.6.1.52
   L-Glutamate + 2-Oxo-3-hydroxy-4-phosphobutanoate ⇌ 2-Oxoglutarate + O-Phospho-4-hydroxy-L-threonine  (cytosol)

29. 4-Hydroxy-L-threonine synthase, EC 4.2.3.1
   H2O + O-Phospho-4-hydroxy-L-threonine → 4-Hydroxy-L-threonine + Phosphate  (cytosol)
   Genes: WP_026940573.1

30. 4-Hydroxy-L-threonine kinase, EC 2.7.1
   4-Hydroxy-L-threonine + ATP → ADP + H+ + O-Phospho-4-hydroxy-L-threonine  (cytosol)

31. Pyridoxine 5'-phosphate synthase
   1-deoxy-D-xylulose 5-phosphate + NAD+ + O-Phospho-4-hydroxy-L-threonine → CO2 + H+ + 2 H2O + NADH + Pyridoxine 5'-phosphate + Phosphate  (cytosol)
   Genes: WP_026940647.1 and WP_034387074.1

32. Pyridoxine 5'-phosphate oxidase, EC 1.4.3.5
   O2 + Pyridoxine 5'-phosphate → Hydrogen peroxide + Pyridoxal 5'-phosphate  (cytosol)
   Genes: WP_026941657.1

33. D-alanine transaminase
   D-Alanine + Pyridoxal 5'-phosphate → Pyridoxamine 5'-phosphate + Pyruvate  (cytosol)
   Genes: WP_026940528.1

34. Hypothetical enyme, EC 3.1.3.74
   H2O + Pyridoxamine 5'-phosphate → Phosphate + Pyridoxamine  (cytosol)

35. Pyridoxamine kinase, EC 2.7.1.35
   ATP + Pyridoxamine → ADP + H+ + Pyridoxamine 5'-phosphate  (cytosol)
   Genes: WP_026942697.1

36. Pyridoxamine 5'-phosphate oxidase, EC 1.4.3.5
   H2O + O2 + Pyridoxamine 5'-phosphate → Hydrogen peroxide + Ammonium + Pyridoxal 5'-phosphate  (cytosol)
   Genes: WP_026941657.1

37. Alanine transaminase
   L-Alanine + Pyridoxal 5'-phosphate → Pyridoxamine 5'-phosphate + Pyruvate  (cytosol)
   Genes: WP_026940528.1

38. Pyridoxal 5-phosphate phosphatase, EC 3.1.3.74
   H2O + Pyridoxal 5'-phosphate → Phosphate + Pyridoxal  (cytosol)
   Genes: WP_026942697.1

39. Pyridoxal kinase, EC 2.7.1.35
   ATP + Pyridoxal → ADP + H+ + Pyridoxal 5'-phosphate  (cytosol)
   Genes: WP_026942697.1

40. Pyridoxine 5-phosphate phosphatase, EC 3.1.3.74
   H2O + Pyridoxine 5'-phosphate → Phosphate + Pyridoxine  (cytosol)
   Genes: WP_026942697.1

41. Pyridoxine kinase, EC 2.7.1.35
   ATP + Pyridoxine → ADP + H+ + Pyridoxine 5'-phosphate  (cytosol)
   Genes: WP_026942697.1

42. 4-amino-2-methyl-5-phosphomethylpyrimidine synthetase
   5-amino-1-(5-phospho-D-ribosyl)imidazole + H2O → 4-Amino-2-methyl-5-phosphomethylpyrimidine + 2 Formate + 4 H+  (cytosol)
   Genes: WP_034388061.1

43. Phosphomethylpyrimidine kinase, EC 2.7.4.7
   4-Amino-2-methyl-5-phosphomethylpyrimidine + ATP → 2-Methyl-4-amino-5-hydroxymethylpyrimidine diphosphate + ADP  (cytosol)
   Genes: WP_084168967.1

44. Thiamine-phosphate diphosphorylase, EC 2.5.1.3
   2-Methyl-4-amino-5-hydroxymethylpyrimidine diphosphate + 4-Methyl-5-(2-phosphoethyl)-thiazole + H+ → Diphosphate + Thiamin monophosphate  (cytosol)
   Genes: WP_026940787.1 or WP_084168967.1

45. Thiamine-phosphate kinase, EC 2.7.4.16
   ATP + Thiamin monophosphate → ADP + Thiamine diphosphate  (cytosol)
   Genes: WP_084168674.1

46. 4-amino-2-methyl-5-phosphomethylpyrimidine synthetase
   5-amino-1-(5-phospho-D-ribosyl)imidazole + H2O + NAD+ → 4-Amino-2-methyl-5-phosphomethylpyrimidine + 2 Formate + 3 H+ + NADH  (cytosol)
   Genes: WP_034388061.1

47. Aspartate 1-decarboxylase, EC 4.1.1.15
   L-Aspartate + H+ → Beta-Alanine + CO2  (cytosol)
   Genes: WP_026942522.1

48. Pantothenate synthase, EC 6.3.2.1
   Beta-Alanine + ATP + (R)-Pantoate → AMP + H+ + (R)-Pantothenate + Diphosphate  (cytosol)
   Genes: WP_026942430.1

49. Pantothenate kinase, EC 2.7.1.33
   ATP + (R)-Pantothenate → D-4'-Phosphopantothenate + ADP + H+  (cytosol)
   Genes: WP_026942083.1 or WP_051279531.1

50. Phosphopantothenate-cysteine ligase, EC 6.3.2.5
   D-4'-Phosphopantothenate + CTP + L-Cysteine → N-((R)-4-Phosphopantothenoyl)-L-cysteine + CMP + H+ + Diphosphate  (cytosol)
   Genes: WP_051279329.1

51. Phosphopantothenoylcysteine decarboxylase, EC 4.1.1.36
   N-((R)-4-Phosphopantothenoyl)-L-cysteine + H+ → CO2 + Pantetheine 4'-phosphate  (cytosol)
   Genes: WP_051279329.1

52. Pantetheine-phosphate adenylyltransferase, EC 2.7.7.3
   ATP + H+ + Pantetheine 4'-phosphate → Dephospho-CoA + Diphosphate  (cytosol)
   Genes: WP_026941610.1

53. Dephospho-CoA kinase, EC 2.7.1.24
   ATP + Dephospho-CoA → ADP + CoA + H+  (cytosol)
   Genes: WP_026942851.1

54. L-aspartate oxidase
   L-Aspartate + Ubiquinone-8 → H+ + Iminoaspartate + Ubiquinol-8  (cytosol)
   Genes: WP_026941568.1

55. Quinolinate synthase, EC 2.5.1.72
   Dihydroxyacetone phosphate + Iminoaspartate → 2 H2O + Phosphate + Quinolinate  (cytosol)
   Genes: WP_026941570.1

56. Nicotinate-nucleotide diphosphorylase (carboxylating), EC 2.4.2.19
   2 H+ + 5-Phospho-alpha-D-ribose 1-diphosphate + Quinolinate → CO2 + Nicotinate D-ribonucleotide + Diphosphate  (cytosol)
   Genes: WP_026941565.1

57. L-aspartate oxidase, EC 1.5.99
   L-Aspartate + Fumarate → H+ + Iminoaspartate + Succinate  (cytosol)
   Genes: WP_026941568.1

58. L-aspartate oxidase, EC 1.4.3.16
   L-Aspartate + O2 → H+ + Hydrogen peroxide + Iminoaspartate  (cytosol)
   Genes: WP_026941568.1

59. 3,4-Dihydroxy-2-butanone-4-phosphate synthase, EC 4.1.99.12
   D-Ribulose 5-phosphate → 3,4-dihydroxy-2-butanone 4-phosphate + Formate + H+  (cytosol)
   Genes: WP_026940533.1

60. Riboflavin synthase, EC 2.5.1.78
   4-(1-D-Ribitylamino)-5-aminouracil + 3,4-dihydroxy-2-butanone 4-phosphate → 6,7-Dimethyl-8-(1-D-ribityl)lumazine + 2 H2O + Phosphate  (cytosol)

61. Riboflavin synthase, EC 2.5.1.9
   2 6,7-Dimethyl-8-(1-D-ribityl)lumazine → 4-(1-D-Ribitylamino)-5-aminouracil + Riboflavin  (cytosol)
   Genes: WP_026940532.1 or WP_034386960.1

62. Riboflavin kinase, EC 2.7.1.26
   ATP + Riboflavin → ADP + FMN + H+  (cytosol)
   Genes: WP_084168699.1

63. FMN adenylyltransferase, EC 2.7.7.2
   ATP + FMN + H+ → FAD + Diphosphate  (cytosol)
   Genes: WP_084168699.1

64. FMN reductase, EC 1.5.1.42
   FMN + H+ + NADH → Reduced FMN + NAD+  (cytosol)
   Genes: WP_026942018.1

65. 1-Deoxy-D-xylulose kinase, EC 2.7.1
   ATP + 1-deoxy-D-xylulose → ADP + 1-deoxy-D-xylulose 5-phosphate + H+  (cytosol)
   Genes: WP_026940970.1

66. 1-deoxy-D-xylulose reductoisomerase, EC 1.1.1.267
   1-deoxy-D-xylulose 5-phosphate + H+ + NADPH → 2-C-methyl-D-erythritol 4-phosphate + NADP+  (cytosol)
   Genes: WP_026942097.1

67. 2-C-methyl-D-erythritol 4-phosphate cytidylyltransferase, EC 2.7.7.60
   2-C-methyl-D-erythritol 4-phosphate + CTP + H+ → 4-(cytidine 5'-diphospho)-2-C-methyl-D-erythritol + Diphosphate  (cytosol)
   Genes: WP_084168682.1

68. 4-(cytidine 5'-diphospho)-2-C-methyl-D-erythritol kinase, EC 2.7.1.148
   4-(cytidine 5'-diphospho)-2-C-methyl-D-erythritol + ATP → 2-phospho-4-(cytidine 5'-diphospho)-2-C-methyl-D-erythritol + ADP + H+  (cytosol)
   Genes: WP_026941553.1

69. 2-C-methyl-D-erythritol 2,4-cyclodiphosphate synthase, EC 4.6.1.12
   2-phospho-4-(cytidine 5'-diphospho)-2-C-methyl-D-erythritol → 2-C-methyl-D-erythritol 2,4-cyclodiphosphate + CMP  (cytosol)
   Genes: WP_084168682.1

70. 2C-methyl-D-erythritol 2,4 cyclodiphosphate dehydratase
   2-C-methyl-D-erythritol 2,4-cyclodiphosphate + NADH → 1-hydroxy-2-methyl-2-(E)-butenyl 4-diphosphate + H2O + NAD+  (cytosol)
   Genes: WP_026942305.1

71. 1-hydroxy-2-methyl-2-(E)-butenyl 4-diphosphate reductase (dmpp), EC 1.17.1.2
   H+ + 1-hydroxy-2-methyl-2-(E)-butenyl 4-diphosphate + NADH → Dimethylallyl diphosphate + H2O + NAD+  (cytosol)
   Genes: WP_026942494.1 or WP_084168753.1

72. Dimethylallyltranstransferase, EC 2.5.1.1
   Dimethylallyl diphosphate + Isopentenyl diphosphate → Geranyl diphosphate + Diphosphate  (cytosol)
   Genes: WP_026941237.1 or WP_051279062.1 or WP_084168873.1

73. Geranyltranstransferase, EC 2.5.1.10
   Geranyl diphosphate + Isopentenyl diphosphate → Farnesyl diphosphate + Diphosphate  (cytosol)
   Genes: WP_026941237.1 or WP_034386999.1 or WP_084168873.1

74. Octaprenyl pyrophosphate synthase, EC 2.5.1.90
   Farnesyl diphosphate + 5 Isopentenyl diphosphate → All-trans-Octaprenyl diphosphate + 5 Diphosphate  (cytosol)
   Genes: WP_084168873.1

75. 1,4-dihydroxy-2-naphthoate octaprenyltransferase
   1,4-Dihydroxy-2-naphthoate + All-trans-Octaprenyl diphosphate → 2-Demethylmenaquinone 8 + CO2 + H+ + Diphosphate  (cytosol)

76. S-adenosylmethione:2-demethylmenaquinone methyltransferase
   2-Demethylmenaquinone 8 + S-Adenosyl-L-methionine → S-Adenosyl-L-homocysteine + H+ + Menaquinone 8  (cytosol)
   Genes: WP_026941065.1 or WP_026941125.1

77. L-aspartate oxidase
   L-Aspartate + Menaquinone 8 → H+ + Iminoaspartate + Menaquinol 8  (cytosol)
   Genes: WP_026941568.1

78. 1,4-dihydroxy-2-naphthoate octaprenyltransferase, EC 2.5.1.74
   1,4-Dihydroxy-2-naphthoate + H+ + All-trans-Octaprenyl diphosphate → 2-Demethylmenaquinol 8 + CO2 + Diphosphate  (cytosol)

79. S-adenosylmethione:2-demthylmenaquinole methyltransferase (menaquinone 8), EC 2.1.1.163
   2-Demethylmenaquinol 8 + S-Adenosyl-L-methionine → S-Adenosyl-L-homocysteine + H+ + Menaquinol 8  (cytosol)
   Genes: WP_026941125.1 or WP_026941963.1

80. Undecaprenyl diphosphate synthase, EC 2.5.1, 2.5.1.31, 2.5.1.
   Farnesyl diphosphate + 8 Isopentenyl diphosphate → 8 Diphosphate + Undecaprenyl diphosphate  (cytosol)
   Genes: WP_051279783.1

81. 1-hydroxy-2-methyl-2-(E)-butenyl 4-diphosphate reductase (ipdp), EC 1.17.1.2
   H+ + 1-hydroxy-2-methyl-2-(E)-butenyl 4-diphosphate + NADH → H2O + Isopentenyl diphosphate + NAD+  (cytosol)
   Genes: WP_026942494.1 or WP_084168753.1

82. Thiazole phosphate synthesis
   ATP + Dehydroglycine + 1-deoxy-D-xylulose 5-phosphate + H+ + IscS with bound sulfur + NADPH → 4-Methyl-5-(2-phosphoethyl)-thiazole + AMP + CO2 + 2 H2O + IscS sulfur acceptor protein + NADP+ + Diphosphate  (cytosol)
   Genes: WP_026940629.1 and WP_026940925.1 and WP_026941286.1 and WP_084169054.1

83. ISC Cysteine desulfuration
   L-Cysteine + IscS sulfur acceptor protein → L-Alanine + IscS with bound sulfur  (cytosol)
   Genes: WP_026940925.1

84. Erythrose 4-phosphate dehydrogenase, EC 1.2.1.72
   D-Erythrose 4-phosphate + H2O + NAD+ ⇌ 4-Phospho-D-erythronate + 2 H+ + NADH  (cytosol)
   Genes: WP_051279563.1

85. Erythronate 4-phosphate (4per) dehydrogenase, EC 1.1.1.290
   4-Phospho-D-erythronate + NAD+ ⇌ H+ + NADH + 2-Oxo-3-hydroxy-4-phosphobutanoate  (cytosol)
   Genes: WP_026941937.1

86. Fe(III) reduction
   FADH2 + 2 Fe3+ → FAD + 2 Fe2+ + 2 H+  (cytosol)

87. GDP diphosphokinase, EC 2.7.6.5
   ATP + GDP → AMP + H+ + Guanosine 3',5'-bis(diphosphate)  (cytosol)
   Genes: WP_084168688.1

88. Guanosine-3',5'-bis(diphosphate) 3'-diphosphatase, EC 3.1.7.2
   H2O + Guanosine 3',5'-bis(diphosphate) → GDP + Diphosphate  (cytosol)
   Genes: WP_051279401.1 or WP_084168688.1

89. Glutathione hydralase (periplasmic), EC 3.4.19, 3.4.19.13
   Reduced glutathione + H2O → Cys-Gly + L-Glutamate  (periplasm)
   Genes: WP_034389109.1

90. GTP cyclohydrolase I, EC 3.5.4.16
   GTP + H2O → 2-Amino-4-hydroxy-6-(erythro-1,2,3-trihydroxypropyl)dihydropteridine triphosphate + Formate + H+  (cytosol)
   Genes: WP_026940828.1 or WP_026942442.1 or WP_034387069.1

91. Dihydroneopterin triphosphate pyrophosphatase, EC 3.6.1.67
   2-Amino-4-hydroxy-6-(erythro-1,2,3-trihydroxypropyl)dihydropteridine triphosphate + H2O → Dihydroneopterin monophosphate + H+ + Diphosphate  (cytosol)
   Genes: WP_026940953.1 or WP_026941092.1 or WP_034388928.1

92. Dihydroneopterin monophosphate dephosphorylase, EC 3.6.1.-
   Dihydroneopterin monophosphate + H2O → Dihydroneopterin + Phosphate  (cytosol)
   Genes: WP_026940953.1 or WP_026941092.1

93. Dihydroneopterin aldolase reversible, EC 4.1.2.25
   Dihydroneopterin ⇌ 6-hydroxymethyl dihydropterin + Glycolaldehyde  (cytosol)
   Genes: WP_026941106.1

94. 6-hydroxymethyl-dihydropterin pyrophosphokinase, EC 2.7.6.3
   6-hydroxymethyl dihydropterin + ATP → 6-hydroxymethyl-dihydropterin pyrophosphate + AMP + H+  (cytosol)
   Genes: WP_034387008.1

95. GTP cyclohydrolase II (25drapp), EC 3.5.4.25
   GTP + 3 H2O → 2,5-Diamino-6-(ribosylamino)-4-(3H)-pyrimidinone 5'-phosphate + Formate + 2 H+ + Diphosphate  (cytosol)
   Genes: WP_026940533.1

96. Diaminohydroxyphosphoribosylaminopryrimidine deaminase (25drapp), EC 3.5.4.26
   2,5-Diamino-6-(ribosylamino)-4-(3H)-pyrimidinone 5'-phosphate + H+ + H2O → 5-Amino-6-(5'-phosphoribosylamino)uracil + Ammonium  (cytosol)
   Genes: WP_051279364.1

97. 5-amino-6-(5-phosphoribosylamino)uracil reductase, EC 1.1.1.193
   5-Amino-6-(5'-phosphoribosylamino)uracil + H+ + NADPH → 5-Amino-6-(5'-phosphoribitylamino)uracil + NADP+  (cytosol)
   Genes: WP_051279364.1 or WP_084168672.1

98. Pyrimidine phosphatase, EC 3.1.3.-
   5-Amino-6-(5'-phosphoribitylamino)uracil + H2O → 4-(1-D-Ribitylamino)-5-aminouracil + Phosphate  (cytosol)

99. GTP diphosphokinase, EC 2.7.6.5
   ATP + GTP → AMP + Guanosine 3'-diphosphate 5'-triphosphate + H+  (cytosol)
   Genes: WP_084168688.1

100. Guanosine 3'-diphosphate 5'-triphosphate 3'-diphosphatase, EC 3.1.7.2
   Guanosine 3'-diphosphate 5'-triphosphate + H2O → GTP + Diphosphate  (cytosol)
   Genes: WP_051279401.1 or WP_084168688.1

101. Hydroxymethylpyrimidine kinase (ATP), EC 2.7.1.49
   4-Amino-5-hydroxymethyl-2-methylpyrimidine + ATP → 4-Amino-2-methyl-5-phosphomethylpyrimidine + ADP + H+  (cytosol)
   Genes: WP_084168967.1

102. Isochorismate synthase, EC 5.4.4.2
   Chorismate ⇌ Isochorismate  (cytosol)

103. 3-methyl-2-oxobutanoate hydroxymethyltransferase, EC 2.1.2.11
   3-Methyl-2-oxobutanoate + H2O + 5,10-Methylenetetrahydrofolate → 2-Dehydropantoate + 5,6,7,8-Tetrahydrofolate  (cytosol)
   Genes: WP_026941635.1

104. 2-dehydropantoate 2-reductase, EC 1.1.1.169
   2-Dehydropantoate + H+ + NADPH → NADP+ + (R)-Pantoate  (cytosol)
   Genes: WP_026942906.1

105. NAD diphosphatase, EC 3.6.1.9
   H2O + NAD+ → AMP + 2 H+ + NMN  (cytosol)
   Genes: WP_026940983.1 or WP_026942378.1

106. Nicotinamide-nucleotide adenylyltransferase, EC 2.7.7.18
   ATP + H+ + NMN → NAD+ + Diphosphate  (cytosol)
   Genes: WP_034387157.1

107. NAD kinase, EC 2.7.1.23
   ATP + NAD+ → ADP + H+ + NADP+  (cytosol)
   Genes: WP_026941631.1

108. NAD synthase (nh3), EC 6.3.1.5
   ATP + Deamino-NAD+ + Ammonium → AMP + H+ + NAD+ + Diphosphate  (cytosol)
   Genes: WP_026940897.1

109. Nmn hydrolysis, EC 3.1.3.5
   H2O + NMN → Phosphate + N Ribosylnicotinamide C11H15N2O5  (extracellular space)
   Genes: WP_026940711.1

110. Ribosylnicotinamide kinase, EC 2.7.1.22
   ATP + N Ribosylnicotinamide C11H15N2O5 → ADP + H+ + NMN  (cytosol)
   Genes: WP_026941842.1

111. O-succinylbenzoate-CoA synthase, EC 4.2.1.113
   2-Succinyl-6-hydroxy-2,4-cyclohexadiene-1-carboxylate → H2O + O-Succinylbenzoate  (cytosol)
   Genes: WP_026941072.1

112. O-succinylbenzoate-CoA ligase, EC 6.2.1.26
   ATP + CoA + O-Succinylbenzoate → AMP + Diphosphate + O-Succinylbenzoyl-CoA  (cytosol)
   Genes: WP_026940761.1

113. Naphthoate synthase, EC 4.1.3.36
   O-Succinylbenzoyl-CoA → CoA + 1,4-Dihydroxy-2-naphthoate  (cytosol)
   Genes: WP_026942032.1

114. Tyrosine lyase, EC 4.1.99.19
   S-Adenosyl-L-methionine + NADPH + L-Tyrosine → P-Cresol + 5'-Deoxyadenosine + Dehydroglycine + H+ + L-Methionine + NADP+  (cytosol)
   Genes: WP_026940630.1

Genes: WP_026940573.1, WP_034387078.1, WP_051279798.1, WP_026940528.1, WP_026941125.1, WP_026941963.1, WP_026941065.1, WP_034388061.1, WP_051279364.1, WP_084168672.1, WP_026942522.1, WP_026941568.1, WP_026941553.1, WP_026941392.1, WP_026942931.1, WP_026940533.1, WP_026941863.1, WP_026941266.1, WP_026941932.1, WP_026941106.1, WP_026941237.1, WP_051279062.1, WP_084168873.1, WP_026942494.1, WP_084168753.1, WP_026940953.1, WP_026941092.1, WP_034388928.1, WP_026942851.1, WP_026942906.1, WP_026942097.1, WP_026940970.1, WP_051279563.1, WP_026940830.1, WP_026940571.1, WP_084168699.1, WP_026942018.1, WP_084168688.1, WP_051279401.1, WP_026940896.1, WP_026942107.1, WP_034387240.1, WP_034386999.1, WP_026941609.1, WP_034389109.1, WP_026942939.1, WP_026940828.1, WP_026942442.1, WP_034387069.1, WP_084168757.1, WP_026942239.1, WP_084168967.1, WP_034387008.1, WP_026940925.1, WP_026942305.1, WP_084168682.1, WP_026941635.1, WP_026940983.1, WP_026942378.1, WP_026941631.1, WP_026940897.1, WP_034387157.1, WP_026940711.1, WP_026941565.1, WP_026942032.1, WP_026942430.1, WP_026941657.1, WP_026940647.1, WP_034387074.1, WP_026942697.1, WP_026941937.1, WP_026942083.1, WP_051279531.1, WP_084168670.1, WP_051279329.1, WP_026942847.1, WP_051279565.1, WP_051279938.1, WP_026941610.1, WP_026941570.1, WP_026940532.1, WP_034386960.1, WP_026941842.1, WP_026940837.1, WP_034386981.1, WP_026940761.1, WP_026941072.1, WP_026940629.1, WP_026941286.1, WP_084169054.1, WP_084168674.1, WP_026940787.1, WP_026940630.1, WP_051279783.1, WP_026942848.1